Organism: Lotus japonicus
Source: MapMan bin assignment (PLAZA 5.0)

Genes assigned to this bin (3):
- Lj1g0014712
- Lj3g0001709
- Lj3g0018637

MapMan bin: Chromatin organisation > post-translational histone modification > histone deacetylation > HD2 histone deacetylase
Identifier: 12.3.2.2
Parent bin: Chromatin organisation > post-translational histone modification > histone deacetylation
